A KEGG organism pathway
Organism: Methylococcus sp. EFPC2 (Prokaryotes > Bacteria > other Gammaproteobacteria > Methylococcus)
Projected from a reference pathway through KEGG orthologs, so not all of it need apply to this organism.
Only part of this genome's gene assignments is listed here.

Genes
  flgA (JWZ97_06085): flagellar basal body P-ring formation protein FlgA [K02386]
  flgB (JWZ97_06080): flagellar basal-body rod protein FlgB [K02387]
  flgC (JWZ97_06075): flagellar basal-body rod protein FlgC [K02388]
  JWZ97_06065: flagellar hook protein FlgE [K02390]
  flgF (JWZ97_06060): flagellar basal-body rod protein FlgF [K02391]
  flgG (JWZ97_06055): flagellar basal-body rod protein FlgG [K02392]
  flgH (JWZ97_06050): flagellar L-ring protein FlgH [K02393]
  flgJ (JWZ97_06040): peptidoglycan hydrolase FlgJ [K02395]
  flgK (JWZ97_06035): flagellar hook-associated protein 1 [K02396]
  flgM (JWZ97_06090): negative regulator of flagellin synthesis FlgM [K02398]
  flhA (JWZ97_08950): flagellar biosynthesis protein FlhA [K02400]
  flhB (JWZ97_02005): flagellar biosynthesis protein FlhB [K02401]
  JWZ97_08965: RNA polymerase sigma factor FliA [K02405]
  fliD (JWZ97_11475): flagellar hook-associated protein 2 [K02407]
  fliE (JWZ97_07025): flagellar hook-basal body complex protein FliE [K02408]
  fliF (JWZ97_07020): flagellar M-ring protein FliF [K02409]
  fliG (JWZ97_07015): flagellar motor switch protein FliG [K02410]
  JWZ97_07010: flagellar assembly protein FliH [K02411]
  fliI (JWZ97_07005): flagellum-specific ATP synthase [K02412; EC 7.4.2.8]
  fliJ (JWZ97_07000): flagellar protein FliJ [K02413]
  JWZ97_02040: flagellar basal body-associated FliL family protein [K02415]
  JWZ97_09745: flagellar basal body-associated FliL family protein [K02415]
  fliM (JWZ97_02035): flagellar motor switch protein FliM [K02416]
  fliN (JWZ97_02030): flagellar motor switch protein FliN [K02417]
  fliO (JWZ97_02025): flagellar protein FliO/FliZ [K02418]
  fliP (JWZ97_02020): flagellar biosynthesis protein FliP [K02419]
  fliQ (JWZ97_02015): flagellar biosynthesis protein FliQ [K02420]
  fliR (JWZ97_02010): flagellar biosynthesis protein FliR [K02421]
  fliS (JWZ97_11480): flagellar secretion chaperone FliS [K02422]
  rpoD (JWZ97_15610): RNA polymerase primary sigma factor [K03086]

The pathway described above: Flagellar assembly - Methylococcus sp. EFPC2
KEGG pathway meef02040
Class: Cellular Processes > Cell motility
